A KEGG organism pathway
Organism: Qingshengfaniella alkalisoli (Prokaryotes > Bacteria > Alphaproteobacteria > Qingshengfaniella)
Genes are placed on KEGG's reference pathway by orthology. The organism may not use every step.
Only part of this genome's gene assignments is listed here.

Reactions
2-Hydroxymuconate <=> gamma-Oxalocrotonate (R03966, EC 5.3.2.6). Catalysed by 4-oxalocrotonate tautomerase: FPZ52_16860.

Name of this pathway: Dioxin degradation - Qingshengfaniella alkalisoli
KEGG pathway lit00621
Class: Metabolism > Xenobiotics biodegradation and metabolism
